NAD(+) biosynthesis in Malikia granosa

Class: Cofactor biosynthesis. Proteins placed by automatic annotation (unreviewed entries).

Sub-pathway: iminoaspartate from L-aspartate (oxidase route)
Step 1 of 1: L-aspartate oxidase (EC 1.4.3.16). Genes: C6P64_05105 (A0A2S9K6W8)
  L-aspartate + O2 = iminosuccinate + H2O2 [RHEA:25876]

Sub-pathway: nicotinate D-ribonucleotide from nicotinate
Step 1 of 1: nicotinate phosphoribosyltransferase (EC 6.3.4.21). Genes: C6P64_10425 (A0A2S9K4C5)
  5-phospho-alpha-D-ribose 1-diphosphate + nicotinate + ATP + H2O = nicotinate beta-D-ribonucleotide + ADP + phosphate + diphosphate [RHEA:36163]

Sub-pathway: quinolinate from iminoaspartate
Step 1 of 1: quinolinate synthase (EC 2.5.1.72). Genes: C6P64_05035 (A0A2S9K6W3)
  iminosuccinate + dihydroxyacetone phosphate = quinolinate + phosphate + 2 H2O + H(+) [RHEA:25888]

Sub-pathway: nicotinate D-ribonucleotide from quinolinate
Step 1 of 1: nicotinate-nucleotide diphosphorylase (carboxylating) (EC 2.4.2.19). Genes: nadC (C6P64_15210, A0A2S9K1G3), nadC (C6P64_04840, A0A2S9K788)
  nicotinate beta-D-ribonucleotide + CO2 + diphosphate = quinolinate + 5-phospho-alpha-D-ribose 1-diphosphate + 2 H(+) [RHEA:12733]

Sub-pathway: deamido-NAD(+) from nicotinate D-ribonucleotide
Step 1 of 1: nicotinate-nucleotide adenylyltransferase (EC 2.7.7.18). Genes: nadD (C6P64_06115, A0A2S9K6L8)
  nicotinate beta-D-ribonucleotide + ATP + H(+) = deamido-NAD(+) + diphosphate [RHEA:22860]

Sub-pathway: NAD(+) from deamido-NAD(+) (L-Gln route)
Step 1 of 1: NAD(+) synthase (glutamine-hydrolyzing) (EC 6.3.5.1). Genes: nadE (C6P64_10085, A0A2S9K4E6)
  deamido-NAD(+) + L-glutamine + ATP + H2O = L-glutamate + AMP + diphosphate + NAD(+) + H(+) [RHEA:24384]
